Purine synthesis in Anaerococcus vaginalis ATCC 51170
Subsystem of AGORA2 Anaerococcus vaginalis ATCC 51170, a genome-scale metabolic model of Anaerococcus vaginalis ATCC 51170, version 2.01. It holds 9 reactions and 8 genes.

reaction | equation | compartment | EC | gene rule | PMID
AICART: Phosphoribosylaminoimidazolecarboxamide Formyltransferase | 10-Formyltetrahydrofolate + 5-Amino-1-(5-Phospho-D-ribosyl)imidazole-4-carboxamide <-> 5-Formamido-1-(5-phospho-D-ribosyl)imidazole-4-carboxamide + 5,6,7,8-Tetrahydrofolate | cytosol | 2.1.2.3 | 655811.4.1264_12.peg | -
IMPC: IMP Cyclohydrolase | H2O + IMP <-> 5-Formamido-1-(5-phospho-D-ribosyl)imidazole-4-carboxamide | cytosol | 2.1.2.3, 3.5.4.10 | 655811.4.1264_12.peg | -
GLUPRT: Glutamine Phosphoribosyldiphosphate Amidotransferase | L-glutamine + H2O + 5-Phospho-alpha-D-ribose 1-diphosphate -> L-glutamate + Diphosphate + 5-Phospho-beta-D-ribosylamine | cytosol | 2.4.2.14 | 655811.4.1338.peg | -
PRAGS: phosphoribosylglycinamide synthetase | ATP + Glycine + 5-Phospho-beta-D-ribosylamine -> ADP + N1-(5-Phospho-D-ribosyl)glycinamide + H+ + phosphate | cytosol | 6.3.4.13 | 655811.4.1265_5_6.peg or 655811.4.1341.peg | -
GARFTi: phosphoribosylglycinamide formyltransferase, irreversible | 10-Formyltetrahydrofolate + N1-(5-Phospho-D-ribosyl)glycinamide -> N2-Formyl-N1-(5-phospho-D-ribosyl)glycinamide + H+ + 5,6,7,8-Tetrahydrofolate | cytosol | 2.1.2.2 | 655811.4.1340_3.peg | -
PRFGS: Phosphoribosylformylglycinamidine Synthase | ATP + N2-Formyl-N1-(5-phospho-D-ribosyl)glycinamide + L-glutamine + H2O -> ADP + 2-(Formamido)-N1-(5-phospho-D-ribosyl)acetamidine + L-glutamate + H+ + phosphate | cytosol | 6.3.5.3 | 655811.4.1265_5_6.peg or 655811.4.1265_5_6.peg | -
PRAIS: phosphoribosylaminoimidazole synthase | ATP + 2-(Formamido)-N1-(5-phospho-D-ribosyl)acetamidine -> ADP + 5-amino-1-(5-phospho-D-ribosyl)imidazole + 2 H+ + phosphate | cytosol | 6.3.3.1 | 655811.4.1339_8.peg | -
AIRC4: Phosphoribosylaminoimidazole carboxylase | 5-amino-1-(5-phospho-D-ribosyl)imidazole + ATP + Bicarbonate -> 5-amino-1-(5-phospho-D-ribosyl)imidazole-4-carboxylate + ADP + H+ + phosphate | cytosol | 4.1.1.21 | 655811.4.1337_22.peg | -
PRASCSi: phosphoribosylaminoimidazolesuccinocarboxamide synthase | 5-amino-1-(5-phospho-D-ribosyl)imidazole-4-carboxylate + L-aspartate + ATP -> (S)-2-[5-Amino-1-(5-phospho-D-ribosyl)imidazole-4-carboxamido]succinate + ADP + H+ + phosphate | cytosol | 6.3.2.6 | 655811.4.1336_10.peg | -